superpathway of scopolin and esculin biosynthesis

Organism: Zea mays Oh43
Source: MaizeGDB_E2P2_Oh43 E2P2 pathway table (computationally predicted pathway/genome database)
The source copy stores no step order; order and directions below are inferred from shared metabolites.

Reactions in order:
1. UDP-α-D-glucose + scopoletin => H+ + scopolin + UDP (EC 2.4.1.128; SCOPOLETIN-GLUCOSYLTRANSFERASE-RXN)
   enzyme: scopoletin glucosyltransferase, encoded by Zm00039ab057500, Zm00039ab160720, Zm00039ab408410
2. S-adenosyl-L-methionine + trans-caffeate => H+ + ferulate + S-adenosyl-L-homocysteine (EC 2.1.1.68; RXN-1104)
   enzyme: caffeate O-methyltransferase, encoded by Zm00039ab174440

Genes (4): Zm00039ab057500, Zm00039ab160720, Zm00039ab408410, Zm00039ab174440

Identifier: PWY-7186
Synonyms: post-harvest physiological deterioration hydroxycoumarin and hydrocycoumarin glucoside biosynthesis; PPD hydroxycoumarin and hydrocycoumarin glucoside biosynthesis
Pathway class: Coumarins Biosynthesis

Summary (from the reference record of this pathway):
General Background In cassava, rapid post-harvest physiological deterioration (PPD) causes significant losses for farmers each year. Cassava is an important staple food crop in developing countries and serves as the second highest source of calories in sub-Saharan Africa. Unfortunately, around a quarter of the annual cassava crop can be lost due to PPD in Africa [PMID 21526968]. Therefore, efforts are underway to characterize the biochemical pathways that contribute to PPD. The formation of scopolin,scopoletin, esculin, and esculetin begins in cassava plants shortly after they are cut and there is strong evidence that scopoletin contributes to the deterioration of cassava tubers. Scopoletin (7-hydroxy-6-methoxy coumarin) is a hydroxycoumarin. It is found in a number of plant species including Arabidopsis, cassava, sweet potato, sunflower, cotton and tobacco [PMID 19004461, 18547395]. Scopoletin is thought to be involved in plant defense responses. In tobacco, accumulation of scopoletin was shown to strongly correlate with tobacco mosaic virus-induced localized acquired resistance [PMID 12060240]. Scopoletin appears to have many pharmacological effects as well, such as antidepressant [PMID 20599906], anti-arthritic [PMID 21078410],and anti-gastro-esophageal inflammatory [PMID 21163341]. It may also help to ameliorate insulin resistance [PMID 20886413] treat of hypertriglyceridemia [PMID 17786283]. In addition, it was also shown to have antitermite activity [PMID 20563628]. About This Pathway Despite the importance of this pathway for plant and human health, many details on the reactions and enzymes involved in scopolin and scopoletin biosynythesis remain unclear, and may differ between different species. The first reaction, presumably catalyzed by a phenylalanine ammonia lyase in cassava, is likely found in all species. However, the downstream reactions including hydroxylations, isomerizations, etc., are generally less-well characterized and likely less conserved. For instance, genetic and biochemical evidence in Arabidopsis support the conclusion that in this species scopoletin is derived from feruloyl-CoA, not ferulate [PMID 18547395], as shown in the scopoletin biosynthesis parthway. However, experiments carried out using isotopically labeled substrates did not reveal a CoA dependence for scopolin biosynthesis in cassava as depicted in this pathway [PMID 19004461]. At least three different biosynthetic routes for scopolin have been suggested [PMID 19004461] however, isotopic feeding experiments reveal that the dominant pathway for scopolin biosynthesis proceeds through ferulate. In contrast, esculetin and esculin are primarily made via 2'4'-dihydroxycinnamate. Only a small amount of esculetin is methylated to form scopoletin in Manihot esculenta [PMID 19004461].
